Pentose phosphate pathway in Chlamydia felis Fe/C-56

Class: Carbohydrate degradation. Proteins placed by automatic annotation (unreviewed entries).

Sub-pathway: D-ribulose 5-phosphate from D-glucose 6-phosphate (oxidative stage)
Step 1 of 3: glucose-6-phosphate dehydrogenase (NADP(+)) (EC 1.1.1.49); glucose-6-phosphate dehydrogenase [NAD(P)(+)] (EC 1.1.1.363). Genes: zwf (CF0468, Q254P8)
  D-glucose 6-phosphate + NADP(+) = 6-phospho-D-glucono-1,5-lactone + NADPH + H(+) [RHEA:15841]
Step 2 of 3: 6-phosphogluconolactonase (EC 3.1.1.31). Genes: devB (CF0469, Q254P7)
  6-phospho-D-glucono-1,5-lactone + H2O = 6-phospho-D-gluconate + H(+) [RHEA:12556]
Step 3 of 3: phosphogluconate dehydrogenase (NADP(+)-dependent, decarboxylating) (EC 1.1.1.44). Genes: gnd (CF0576, Q254E0)
  6-phospho-D-gluconate + NADP(+) = D-ribulose 5-phosphate + CO2 + NADPH [RHEA:10116]
